MapMan bin: Phytohormone action > strigolactone
Species: Davidia involucrata
Database: MapMan bin assignment (PLAZA 5.0)
Identifier: 11.9
Parent bin: Phytohormone action
Child terms with annotated genes: Phytohormone action > strigolactone > biosynthesis (8); Phytohormone action > strigolactone > perception and signal transduction (19)

Phytohormone action > strigolactone > biosynthesis (8):
Dinv22883, Dinv23368, Dinv27900, Dinv28000, Dinv34556, Dinv38302, Dinv44096, Dinv44396

Phytohormone action > strigolactone > perception and signal transduction (19):
Dinv07714, Dinv37464, Dinv24031, Dinv40684, Dinv25452, Dinv08411, Dinv17999, Dinv41189, Dinv10618, Dinv03104, Dinv16776, Dinv36605, Dinv24544, Dinv41293, Dinv08593, Dinv41579, Dinv44957, Dinv39226, Dinv43973
